Protein biosynthesis > ribosome biogenesis > rRNA biosynthesis > post-transcriptional rRNA modification > methylation > C/D small nucleolar ribonucleoprotein (snoRNP) rRNA methylation complex > component Snu13
Triticum aestivum, MapMan bin assignment (PLAZA 5.0)

Identifier: 17.1.1.2.1.5.4
Parent bin: Protein biosynthesis > ribosome biogenesis > rRNA biosynthesis > post-transcriptional rRNA modification > methylation > C/D small nucleolar ribonucleoprotein (snoRNP) rRNA methylation complex

Genes assigned to this bin (3):
- LOC123085205 (NHP2-like protein 1)
- LOC123092812 (NHP2-like protein 1)
- LOC123098104 (NHP2-like protein 1)
